# Th17 cell differentiation - Leptonychotes weddellii (Weddell seal)
KEGG pathway lww04659
Organism: Leptonychotes weddellii (Weddell seal) (Eukaryotes > Animals > Mammals > Carnivora)
Derived from the reference map by orthology, which does not show that the pathway is active here.
Class: Organismal Systems > Immune system

Interleukin (IL)-17-producing helper T (Th17) cells serve as a subset of CD4+ T cells involved in epithelial cell- and neutrophil mediated immune responses against extracellular microbes and in the pathogenesis of autoimmune diseases. In vivo, Th17 differentiation requires antigen presentation and co-stimulation, and activation of antigen presenting-cells (APCs) to produce TGF-beta, IL-6, IL-1, IL-23 and IL-21. This initial activation results in the activation and up-regulation of STAT3, ROR(gamma)t and other transcriptional factors in CD4+ T cells, which bind to the promoter regions of the IL-17, IL-21 and IL-22 genes and induce IL-17, IL-21 and IL-22. In contrast, the differentiation of Th17 cells and their IL-17 expression are negatively regulated by IL-2, Th2 cytokine IL-4, IL-27 and Th1 cytokine IFN-gamma through STAT5, STAT6 and STAT1 activation, respectively. Retinoid acid and the combination of IL-2 and TGF-beta upregulate Foxp3, which also downregulates cytokines like IL-17 and IL-21. The inhibition of Th17 differentiation may serve as a protective strategy to 'fine-tune' the expression IL-17 so it does not cause excessive inflammation. Thus, balanced differentiation of Th cells is crucial for immunity and host protection.

[Interactions and regulation (reference wiring, genes placed by orthology)]
- IL1B activates IL1R1/IL1RAP.
- IL1R1/IL1RAP indirectly activates MAPK12 group (MAPK12, MAPK11, MAPK14, MAPK13) and MTOR.
- MTOR indirectly induces expression of IRF4, RORC and RORA.
- MAPK12 group indirectly induces expression of IRF4, RORC and RORA.
- TGFB1 activates TGFBR1/TGFBR2.
- TGFBR1/TGFBR2 activates SMAD2/SMAD3/SMAD4.
- SMAD2/SMAD3/SMAD4 induces expression of RORC, RORA and IL23R/IL12RB1.
- IL21 activates the complex of JAK1/JAK3 + IL21R/IL2RG.
- IL6 activates the complex of JAK1/JAK2 + IL6R/102733408 [IL6ST].
- IL23A activates the complex of JAK2 + TYK2 + IL23R/IL12RB1.
- IL21R/IL2RG activates STAT3.
- STAT3 induces expression of RORC, RORA, HIF1A, IL23R/IL12RB1, IL17A, IL17F, IL21 and IL22.
- IL6R/102733408 [IL6ST] activates STAT3.
- IL23R/IL12RB1 activates STAT3.
- CD4 binds LCK.
- LCK activates ZAP70.
- ZAP70 activates LAT.
- LAT activates PLCG1.
- LAT indirectly activates MAPK1/MAPK3, MAPK12 group and MAPK10/MAPK8.
- PLCG1 activates D-myo-Inositol 1,4,5-trisphosphate and Diacylglycerol.
- Diacylglycerol activates PRKCQ.
- MAPK12 group activates JUN by phosphorylation.
- MAPK1/MAPK3 activates FOS by phosphorylation.
- MAPK10/MAPK8 activates JUN by phosphorylation.
- Calcium cation activates PPP3CC group (PPP3CC, PPP3CB, PPP3CA, PPP3R2, PPP3R1).
- PPP3CC group activates NFATC3 by dephosphorylation.
- NFATC3 induces expression of IL17A, IL17F, IL21 and IL22.
- The complex of HSP90AB1/102737467 [HSP90A]/102748431 [HSP90A] + AHR indirectly activates IL17A, IL17F, IL21 and IL22.
- The complex of RORC + RORA induces expression of IL17A, IL17F, IL21 and IL22.
- The complex of CD3E + CD3G/102734398 [CD3G] + CD3D + CD247 binds ZAP70.
- CHUK/IKBKB/IKBKG phosphorylates NFKBIB/NFKBIA/NFKBIE.
- IL4 activates the complex of JAK1/JAK3 + IL4R/IL2RG.
- IL4R/IL2RG activates STAT6.
- STAT6 induces expression of GATA3.
- GATA3 represses expression of RORC.
- IL27/EBI3 activates the complex of JAK1/JAK2 + TYK2.
- IFNG activates the complex of JAK1/JAK2 + IFNGR1/IFNGR2.
- IFNGR1/IFNGR2 activates STAT1.
- STAT1 induces expression of TBX21.
- TBX21 inhibits RUNX1.
- RUNX1 induces expression of RORC.
- SMAD2/SMAD3/SMAD4 induces expression of FOXP3.
- IL2 activates the complex of JAK1/JAK3 + IL2RA/IL2RB/IL2RG.
- Retinoate indirectly activates the complex of RARA + RXRA/RXRB/RXRG.
- The complex of RARA + RXRA/RXRB/RXRG induces expression of FOXP3.
- IL2RA/IL2RB/IL2RG activates 102749241 [STAT5A]/102749665 [STAT5B].
- 102749241 [STAT5A]/102749665 [STAT5B] induces expression of FOXP3.
- FOXP3 binds RUNX1.
- FOXP3 inhibits RORC.
- RORC induces expression of IL17A, IL17F, IL21 and IL22.

[Genes]
- PLCG1 (102727444): 1-phosphatidylinositol 4,5-bisphosphate phosphodiesterase gamma-1 [K01116; EC 3.1.4.11]
- NFKB1 (102732435): nuclear factor NF-kappa-B p105 subunit-like [K02580]
- NFKBIB (102732489): NF-kappa-B inhibitor beta [K02581]
- 102737467: heat shock protein HSP 90-alpha-like [K04079]
- HSP90AB1 (102741337): heat shock protein HSP 90-beta [K04079]
- 102748431: LOW QUALITY PROTEIN: heat shock protein HSP 90-alpha-like [K04079]
- PPP3CC (102739246): serine/threonine-protein phosphatase 2B catalytic subunit gamma isoform [K04348; EC 3.1.3.16]
- PPP3CB (102743467): serine/threonine-protein phosphatase 2B catalytic subunit beta isoform [K04348; EC 3.1.3.16]
- PPP3CA (102747867): serine/threonine-protein phosphatase 2B catalytic subunit alpha isoform isoform X1 [K04348; EC 3.1.3.16]
- MAPK1 (102727849): mitogen-activated protein kinase 1 [K04371; EC 2.7.11.24]
- MAPK3 (102730012): mitogen-activated protein kinase 3 [K04371; EC 2.7.11.24]
- FOS (102727855): proto-oncogene protein c-fos [K04379]
- IL1R1 (102741586): LOW QUALITY PROTEIN: interleukin-1 receptor type 1 [K04386]
- TGFBR2 (102740086): TGF-beta receptor type-2 [K04388; EC 2.7.11.30]
- MAPK10 (102733548): mitogen-activated protein kinase 10 isoform X1 [K04440; EC 2.7.11.24]
- MAPK8 (102739504): mitogen-activated protein kinase 8 isoform X1 [K04440; EC 2.7.11.24]
- MAPK12 (102725695): mitogen-activated protein kinase 12 [K04441; EC 2.7.11.24]
- MAPK11 (102738377): mitogen-activated protein kinase 11 [K04441; EC 2.7.11.24]
- MAPK14 (102746987): mitogen-activated protein kinase 14 isoform X1 [K04441; EC 2.7.11.24]
- MAPK13 (115942902): mitogen-activated protein kinase 13 [K04441; EC 2.7.11.24]
- JAK2 (102745262): tyrosine-protein kinase JAK2 isoform X1 [K04447; EC 2.7.10.2]
- JUN (102727222): transcription factor AP-1 [K04448]
- CHUK (102728853): inhibitor of nuclear factor kappa-B kinase subunit alpha isoform X1 [K04467; EC 2.7.11.10]
- SMAD2 (102730764): mothers against decapentaplegic homolog 2 [K04500]
- SMAD4 (102738394): mothers against decapentaplegic homolog 4 [K04501]
- IL1B (102739919): interleukin-1 beta [K04519]
- TGFBR1 (102741398): TGF-beta receptor type-1-like [K04674; EC 2.7.11.30]
- IFNG (102733689): interferon gamma [K04687]
- STAT3 (102748936): signal transducer and activator of transcription 3 [K04692]
- IL1RAP (102741894): interleukin 1 receptor accessory protein [K04723]
- NFKBIA (102725682): NF-kappa-B inhibitor alpha [K04734]
- RELA (102739707): transcription factor p65 [K04735]
- IL6R (102746903): interleukin-6 receptor subunit alpha [K05055]
- 102733408: interleukin-6 receptor subunit beta [K05060]
- IL12RB1 (102726737): interleukin-12 receptor subunit beta-1 isoform X1 [K05063]
- IL23R (102741379): interleukin 23 receptor [K05065]
- IL2RA (102727813): interleukin-2 receptor subunit alpha [K05068]
- IL2RB (102733398): interleukin-2 receptor subunit beta isoform X2 [K05069]
- IL2RG (102741990): cytokine receptor common subunit gamma isoform X1 [K05070]
- IL4R (102741941): interleukin-4 receptor subunit alpha isoform X1 [K05071]
- IL21R (102733616): interleukin-21 receptor isoform X1 [K05075]
- IFNGR1 (102725692): LOW QUALITY PROTEIN: interferon gamma receptor 1 [K05132]
- IFNGR2 (102748762): interferon gamma receptor 2 [K05133]
- IL6 (102745902): interleukin-6 isoform X1 [K05405]
- IL23A (102739313): interleukin-23 subunit alpha isoform X1 [K05426]
- IL2 (102742200): interleukin-2 [K05429]
- IL4 (102750729): interleukin-4 [K05430]
- IL21 (102741895): interleukin 21 [K05434]
- IL22 (102732893): interleukin 22 [K05445]
- IL17A (102747729): interleukin 17A [K05489]
- IL17F (102748624): interleukin 17F [K05494]
- LCK (102728925): tyrosine-protein kinase Lck [K05856; EC 2.7.10.2]
- NFKBIE (102740748): NF-kappa-B inhibitor epsilon [K05872]
- PPP3R2 (102732630): calcineurin subunit B type 2 [K06268]
- PPP3R1 (102749914): calcineurin subunit B type 1 [K06268]
- CD3D (102729861): T-cell surface glycoprotein CD3 delta chain [K06450]
- CD3E (102729553): T-cell surface glycoprotein CD3 epsilon chain [K06451]
- CD3G (102730162): T-cell surface glycoprotein CD3 gamma chain [K06452]
- 102734398: T-cell surface glycoprotein CD3 gamma chain-like [K06452]
- CD247 (102738396): T-cell surface glycoprotein CD3 zeta chain isoform X1 [K06453]
- CD4 (102731984): T-cell surface glycoprotein CD4 isoform X1 [K06454]
- 102733188: HLA class II histocompatibility antigen, DP alpha 1 chain-like isoform X1 [K06752]
- 102734456: HLA class II histocompatibility antigen, DO alpha chain [K06752]
- 102740784: HLA class II histocompatibility antigen, DR alpha chain [K06752]
- 102741082: DLA class II histocompatibility antigen, DR-1 beta chain isoform X1 [K06752]
- 102747192: HLA class II histocompatibility antigen, DQ alpha 1 chain-like [K06752]
- 102747485: HLA class II histocompatibility antigen, DQ beta 2 chain isoform X1 [K06752]
- 102748173: H-2 class II histocompatibility antigen, E-S beta chain-like [K06752]
- 102748462: HLA class II histocompatibility antigen, DO beta chain isoform X2 [K06752]
- 102750166: HLA class II histocompatibility antigen, DM beta chain [K06752]
- 102750454: HLA class II histocompatibility antigen, DM alpha chain [K06752]
- MTOR (102739884): serine/threonine-protein kinase mTOR [K07203; EC 2.7.11.1]
- IKBKB (102750184): inhibitor of nuclear factor kappa-B kinase subunit beta isoform X2 [K07209; EC 2.7.11.10]
- IKBKG (102742694): NF-kappa-B essential modulator [K07210]
- ZAP70 (102729528): tyrosine-protein kinase ZAP-70 isoform X1 [K07360; EC 2.7.10.2]
- LAT (102744833): linker for activation of T cells family member 1 [K07362]
- HIF1A (102738300): hypoxia-inducible factor 1-alpha [K08268]
- RUNX1 (102742597): runt-related transcription factor 1 [K08367]
- RXRA (102744481): retinoic acid receptor RXR-alpha [K08524]
- RXRB (102726417): retinoic acid receptor RXR-beta isoform X1 [K08525]
- RXRG (102749830): retinoid X receptor gamma [K08526]
- RARA (102733025): retinoic acid receptor alpha [K08527]
- RORA (102745637): RAR-related orphan receptor alpha [K08532]
- RORC (102743977): RAR-related orphan receptor gamma [K08534]
- AHR (102741251): aryl hydrocarbon receptor [K09093]
- IRF4 (102734363): interferon regulatory factor 4 [K09445]
- FOXP3 (102735586): forkhead box P3 [K10163]
- TBX21 (102735811): T-box protein 21 [K10166]
- JAK1 (102736730): tyrosine-protein kinase JAK1 [K11217; EC 2.7.10.2]
- JAK3 (102727785): tyrosine-protein kinase JAK3 isoform X1 [K11218; EC 2.7.10.2]
- TYK2 (102749508): non-receptor tyrosine-protein kinase TYK2 [K11219; EC 2.7.10.2]
- STAT1 (102731818): signal transducer and activator of transcription 1-alpha/beta [K11220]
- 102749241: signal transducer and activator of transcription 5A [K11223]
- 102749665: signal transducer and activator of transcription 5B [K11224]
- STAT6 (102750407): signal transducer and activator of transcription 6 [K11225]
- TGFB1 (102747528): transforming growth factor beta-1 proprotein [K13375]
- NFATC3 (102730825): nuclear factor of activated T-cells, cytoplasmic 3 isoform X1 [K17333]
- GATA3 (102735797): GATA-binding protein 3 [K17895]
- PRKCQ (102742385): protein kinase C theta type [K18052; EC 2.7.11.13]
- IL27 (102743590): interleukin 27 subunit alpha [K22629]
- SMAD3 (102730318): mothers against decapentaplegic homolog 3 [K23605]
- EBI3 (102749873): interleukin 27 subunit beta [K24476]
